AGORA2 Mobiluncus mulieris ATCC 35239: Purine catabolism
Organism: Mobiluncus mulieris ATCC 35239
8 reactions and 7 genes.
Reactions are grouped by the subsystem they have in other AGORA2 strains.

1. 5aizc decarboxylase, EC 4.1.1.21
   5-amino-1-(5-phospho-D-ribosyl)imidazole-4-carboxylate + proton => 5-amino-1-(5-phospho-D-ribosyl)imidazole + Carbon dioxide  (cytoplasm)
   Genes: (HMPREF0580_RS03365 and HMPREF0580_RS03360) or HMPREF0580_RS03360 or HMPREF0580_RS03365
   MetaNetX MNXR81638

2. Adenosine Deaminase, EC 3.5.4.4
   Adenosine + Water + proton => Inosine + Ammonium  (cytoplasm)
   Genes: HMPREF0580_RS03235
   Rhea 24411; KEGG R01560; MetaNetX MNXR95432

3. Purine-Nucleoside Phosphorylase (Inosine), EC 2.4.2.1, 2.4.2.15
   Inosine + hydrogenphosphate <=> Hypoxanthine + alpha-D-Ribose 1-phosphate  (cytoplasm)
   Genes: HMPREF0580_RS06345 or HMPREF0580_RS08045
   Rhea 27649; KEGG R01863; MetaNetX MNXR103347

4. Purine-Nucleoside Phosphorylase (Deoxyinosine), EC 2.4.2.1, 2.4.2.4
   Deoxyinosine + hydrogenphosphate <=> 2-Deoxy-D-ribose 1-phosphate + Hypoxanthine  (cytoplasm)
   Genes: HMPREF0580_RS08045 or HMPREF0580_RS06345
   Rhea 27753; KEGG R02748; MetaNetX MNXR103348

5. Purine-Nucleoside Phosphorylase (Deoxyadenosine), EC 2.4.2.1
   2-deoxyadenosine + hydrogenphosphate <=> 2-Deoxy-D-ribose 1-phosphate + Adenine  (cytoplasm)
   Genes: HMPREF0580_RS08045 or HMPREF0580_RS06345
   Rhea 27745; KEGG R02557; MetaNetX MNXR103344

6. Purine-Nucleoside Phosphorylase (Deoxyguanosine), EC 2.4.2.1, 2.4.2.4
   Deoxyguanosine + hydrogenphosphate <=> 2-Deoxy-D-ribose 1-phosphate + Guanine  (cytoplasm)
   Genes: HMPREF0580_RS08045 or HMPREF0580_RS06345
   Rhea 27741; KEGG R01969; MetaNetX MNXR103346

7. Purine-Nucleoside Phosphorylase (Guanosine), EC 2.4.2.1, 2.4.2.15
   Guanosine + hydrogenphosphate <=> Guanine + alpha-D-Ribose 1-phosphate  (cytoplasm)
   Genes: HMPREF0580_RS08045 or HMPREF0580_RS06345
   Rhea 13236; KEGG R02147; MetaNetX MNXR103345

8. Xanthine phosphoribosyltransferase, reversible, EC 2.4.2.22, 2.4.2.8
   Diphosphate + Xanthosine 5-phosphate <=> 5-Phospho-alpha-D-ribose 1-diphosphate + Xanthine  (cytoplasm)
   Genes: HMPREF0580_RS10490 or HMPREF0580_RS08210
   MetaNetX MNXR70076